Organism: Chara braunii
Source: MapMan bin assignment (PLAZA 5.0)

Genes assigned to this bin (1):
- CBR_g27895

MapMan bin: Solute transport > porins > voltage-gated anion channel (VDAC)
Identifier: 24.4.1
Parent bin: Solute transport > porins
